L-serine biosynthesis in Absidia repens

Class: Amino-acid biosynthesis. Proteins placed by automatic annotation (unreviewed entries).

Sub-pathway: L-serine from 3-phospho-D-glycerate
Step 2 of 3: phosphoserine transaminase (EC 2.6.1.52). Genes: BCR42DRAFT_351962 (A0A1X2IGT8)
  O-phospho-L-serine + 2-oxoglutarate = 3-phosphooxypyruvate + L-glutamate [RHEA:14329]
  4-(phosphooxy)-L-threonine + 2-oxoglutarate = (R)-3-hydroxy-2-oxo-4-phosphooxybutanoate + L-glutamate [RHEA:16573]

Not placed at a step:
Other members. Genes: BCR42DRAFT_341055 (A0A1X2J1Q6)
